Pyrimidine metabolism - Aminobacterium colombiense
KEGG pathway aco00240
Organism: Aminobacterium colombiense (Prokaryotes > Bacteria > Synergistota > Aminobacterium)
Derived from the reference map by orthology, which does not show that the pathway is active here.
Class: Metabolism > Nucleotide metabolism

De novo pyrimidine biosynthesis, glutamine (+ PRPP) => UMP (module M00051, partly present):
1) L-Glutamine => Carbamoyl phosphate. Reaction R00575. No gene is listed for this step.
2) Carbamoyl phosphate => N-Carbamoyl-L-aspartate. Carbamoyl phosphate + L-Aspartate <=> Orthophosphate + N-Carbamoyl-L-aspartate (R01397, EC 2.1.3.2). Catalysed by aspartate carbamoyltransferase catalytic subunit: Amico_1601.
3) N-Carbamoyl-L-aspartate <=> (S)-Dihydroorotate. (S)-Dihydroorotate + H2O <=> N-Carbamoyl-L-aspartate (R01993, EC 3.5.2.3). Catalysed by dihydroorotase: Amico_1600.
4) (S)-Dihydroorotate <=> Orotate. (S)-Dihydroorotate + Fumarate <=> Orotate + Succinate (R01867, EC 1.3.98.1). Catalysed by dihydroorotate dehydrogenase (fumarate): Amico_0095. Alternatively: (S)-Dihydroorotate + NAD+ <=> Orotate + H+ + NADH (R01869, EC 1.3.1.14). Catalysed by dihydroorotate dehydrogenase electron transfer subunit: Amico_1599; dihydroorotate dehydrogenase (NAD+) catalytic subunit: Amico_1598.
5) Orotate + 5-Phospho-alpha-D-ribose 1-diphosphate <=> Orotidine 5'-phosphate. Orotidine 5'-phosphate + Diphosphate <=> Orotate + 5-Phospho-alpha-D-ribose 1-diphosphate (R01870, EC 2.4.2.10). Catalysed by orotate phosphoribosyltransferase: Amico_1596.
6) Orotidine 5'-phosphate => UMP. Orotidine 5'-phosphate <=> UMP + CO2 (R00965, EC 4.1.1.23). Catalysed by orotidine-5'-phosphate decarboxylase: Amico_1597.

Pyrimidine deoxyribonucleotide biosynthesis, UDP => dTTP (module M00938, partly present):
1) UDP => dUDP. dUDP + Thioredoxin disulfide + H2O <=> Thioredoxin + UDP (R02018, EC 1.17.4.1). Catalysed by ribonucleoside-diphosphate reductase alpha chain: Amico_0120.
2) dUDP <=> dUTP. Reaction R02331. No gene is listed for this step.
3) dUTP => dUMP. dUTP + H2O <=> dUMP + Diphosphate (R02100, EC 3.6.1.23). Catalysed by dUTP diphosphatase: Amico_1133, Amico_0702.
4) dUMP => dTMP. 5,10-Methylenetetrahydrofolate + dUMP + NADPH + H+ <=> Tetrahydrofolate + dTMP + NADP+ (R06613, EC 2.1.1.148). Catalysed by thymidylate synthase (FAD): Amico_0723.
5) dTMP => dTDP. ATP + dTMP <=> ADP + dTDP (R02094, EC 2.7.4.9). Catalysed by dTMP kinase: Amico_1053.
6) dTDP <=> dTTP. Reaction R02093. No gene is listed for this step.

Pyrimidine ribonucleotide biosynthesis, UMP => UDP/UTP,CDP/CTP (module M00052, partly present):
1) UMP <=> UDP. ATP + UMP <=> ADP + UDP (R00158, EC 2.7.4.22). Catalysed by uridylate kinase: Amico_1187.
2) UDP <=> UTP. Reaction R00156. No gene is listed for this step.
3) UTP => CTP. ATP + UTP + Ammonia <=> ADP + Orthophosphate + CTP (R00571, EC 6.3.4.2). Catalysed by CTP synthase: Amico_1474. Alternatively: ATP + UTP + L-Glutamine + H2O <=> ADP + Orthophosphate + CTP + L-Glutamate (R00573, EC 6.3.4.2). Catalysed by CTP synthase: Amico_1474.
4) CTP <=> CDP. Reaction R00570. No gene is listed for this step.

Further reactions:
* 3-Ureidopropionate => beta-Alanine. 3-Ureidopropionate + H2O <=> beta-Alanine + CO2 + Ammonia (R00905, EC 3.5.1.6). Catalysed by beta-ureidopropionase / N-carbamoyl-L-amino-acid hydrolase: Amico_1828.
* (R)-3-Ureidoisobutyrate => (R)-3-Amino-2-methylpropanoate. (R)-3-Ureidoisobutyrate + H2O <=> (R)-3-Amino-2-methylpropanoate + CO2 + Ammonia (R04666, EC 3.5.1.6). Catalysed by beta-ureidopropionase / N-carbamoyl-L-amino-acid hydrolase: Amico_1828.
* Uracil => UMP. UMP + Diphosphate <=> Uracil + 5-Phospho-alpha-D-ribose 1-diphosphate (R00966, EC 2.4.2.9). Catalysed by uracil phosphoribosyltransferase: Amico_0882; pyrimidine operon attenuation protein / uracil phosphoribosyltransferase: Amico_1059, Amico_1602.
* UMP => Uridine. UMP + H2O <=> Uridine + Orthophosphate (R00963, EC 3.1.3.5). Catalysed by 5'/3'-nucleotidase: Amico_1175; 5'-nucleotidase / UDP-sugar diphosphatase: Amico_1571.
* Uridine => UMP. ATP + Uridine <=> ADP + UMP (R00964, EC 2.7.1.48). Catalysed by uridine kinase: Amico_0423.
* Uridine => UMP. UTP + Uridine <=> UDP + UMP (R00967). Catalysed by uridine kinase: Amico_0423.
* Uridine => UMP. GTP + Uridine <=> GDP + UMP (R00968, EC 2.7.1.48). Catalysed by uridine kinase: Amico_0423.
* Uridine => UMP. ITP + Uridine <=> IDP + UMP (R00970). Catalysed by uridine kinase: Amico_0423.
* Uridine <=> Uracil. Uridine + Orthophosphate <=> Uracil + alpha-D-Ribose 1-phosphate (R01876, EC 2.4.2.2). Catalysed by pyrimidine-nucleoside phosphorylase: Amico_1012; purine/pyrimidine-nucleoside phosphorylase: Amico_1762.
* Uridine => UMP. dGTP + Uridine <=> dGDP + UMP (R01880). Catalysed by uridine kinase: Amico_0423.
* Uridine => UMP. dTTP + Uridine <=> dTDP + UMP (R02097). Catalysed by uridine kinase: Amico_0423.
* Uridine => UMP. dCTP + Uridine <=> dCDP + UMP (R02327). Catalysed by uridine kinase: Amico_0423.
* Uridine => UMP. dUTP + Uridine <=> dUDP + UMP (R02332). Catalysed by uridine kinase: Amico_0423.
* dUMP => dUDP. ATP + dUMP <=> ADP + dUDP (R02098, EC 2.7.4.9). Catalysed by dTMP kinase: Amico_1053.
* dUMP => Deoxyuridine. dUMP + H2O <=> Deoxyuridine + Orthophosphate (R02102, EC 3.1.3.5). Catalysed by 5'/3'-nucleotidase: Amico_1175; 5'-nucleotidase / UDP-sugar diphosphatase: Amico_1571.
* Deoxyuridine <=> Uracil. Deoxyuridine + Orthophosphate <=> Uracil + 2-Deoxy-D-ribose 1-phosphate (R02484, EC 2.4.2.2). Catalysed by pyrimidine-nucleoside phosphorylase: Amico_1012.
* dTMP => Thymidine. dTMP + H2O <=> Thymidine + Orthophosphate (R01569, EC 3.1.3.5). Catalysed by 5'/3'-nucleotidase: Amico_1175; 5'-nucleotidase / UDP-sugar diphosphatase: Amico_1571.
* Thymidine <=> Thymine + 2-Deoxy-D-ribose 1-phosphate. Thymidine + Orthophosphate <=> Thymine + 2-Deoxy-D-ribose 1-phosphate (R01570, EC 2.4.2.2). Catalysed by pyrimidine-nucleoside phosphorylase: Amico_1012; purine/pyrimidine-nucleoside phosphorylase: Amico_1762.
* dTTP => dTMP. dTTP + H2O <=> dTMP + Diphosphate (R11323, EC 3.6.1.9, 3.6.1.-). Catalysed by nucleoside triphosphate diphosphatase: Amico_0750; nucleoside triphosphate pyrophosphatase: Amico_1464.
* UTP => UMP. UTP + H2O <=> UMP + Diphosphate (R00662, EC 3.6.1.9, 3.6.1.-). Catalysed by nucleoside triphosphate diphosphatase: Amico_0750; nucleoside triphosphate pyrophosphatase: Amico_1464.
* UTP => dUTP. UTP + Formate <=> dUTP + CO2 + H2O (R11635, EC 1.1.98.6). Catalysed by ribonucleoside-triphosphate reductase (formate): Amico_1564.
* CTP => CMP. CTP + H2O <=> CMP + Diphosphate (R00515, EC 3.6.1.9, 3.6.1.-). Catalysed by nucleoside triphosphate diphosphatase: Amico_0750; nucleoside triphosphate pyrophosphatase: Amico_1464.
* Cytosine <=> Cytidine. Cytidine + Orthophosphate <=> Cytosine + alpha-D-Ribose 1-phosphate (R02296, EC 2.4.2.2). Catalysed by pyrimidine-nucleoside phosphorylase: Amico_1012; purine/pyrimidine-nucleoside phosphorylase: Amico_1762.
* Cytidine => CMP. ATP + Cytidine <=> ADP + CMP (R00513, EC 2.7.1.48). Catalysed by uridine kinase: Amico_0423.
* CMP => Cytidine. CMP + H2O <=> Cytidine + Orthophosphate (R00511, EC 3.1.3.5). Catalysed by 5'/3'-nucleotidase: Amico_1175; 5'-nucleotidase / UDP-sugar diphosphatase: Amico_1571.
* Cytidine => CMP. UTP + Cytidine <=> UDP + CMP (R00516). Catalysed by uridine kinase: Amico_0423.
* CMP <=> CDP. ATP + CMP <=> ADP + CDP (R00512, EC 2.7.4.25). Catalysed by CMP/dCMP kinase: Amico_1089.
* CDP => dCDP. dCDP + Thioredoxin disulfide + H2O <=> Thioredoxin + CDP (R02024, EC 1.17.4.1). Catalysed by ribonucleoside-diphosphate reductase alpha chain: Amico_0120.
* dCMP => dUMP. dCMP + H2O <=> dUMP + Ammonia (R01663, EC 3.5.4.12). Catalysed by dCMP deaminase: Amico_0406.
* dCMP => Deoxycytidine. dCMP + H2O <=> Deoxycytidine + Orthophosphate (R01664, EC 3.1.3.5). Catalysed by 5'/3'-nucleotidase: Amico_1175; 5'-nucleotidase / UDP-sugar diphosphatase: Amico_1571.
* dCMP <=> dCDP. ATP + dCMP <=> ADP + dCDP (R01665, EC 2.7.4.25). Catalysed by CMP/dCMP kinase: Amico_1089.
* Deoxycytidine => Deoxyuridine. Deoxycytidine + H2O <=> Deoxyuridine + Ammonia (R02485, EC 3.5.4.5). Catalysed by cytidine deaminase: Amico_0756.
* Cytidine => CMP. GTP + Cytidine <=> GDP + CMP (R00517, EC 2.7.1.48). Catalysed by uridine kinase: Amico_0423.
* Cytidine => CMP. dATP + Cytidine <=> dADP + CMP (R01548). Catalysed by uridine kinase: Amico_0423.
* Cytidine => Uridine. Cytidine + H2O <=> Uridine + Ammonia (R01878, EC 3.5.4.5). Catalysed by cytidine deaminase: Amico_0756.
* Cytidine => CMP. dGTP + Cytidine <=> dGDP + CMP (R02091). Catalysed by uridine kinase: Amico_0423.
* Cytidine => CMP. dCTP + Cytidine <=> dCDP + CMP (R02371). Catalysed by uridine kinase: Amico_0423.
* Cytidine => CMP. dUTP + Cytidine <=> dUDP + CMP (R02372). Catalysed by uridine kinase: Amico_0423.
* CTP => dCTP. CTP + Formate <=> dCTP + CO2 + H2O (R11636, EC 1.1.98.6). Catalysed by ribonucleoside-triphosphate reductase (formate): Amico_1564.
* 2',3'-Cyclic UMP => 3'-UMP. 2',3'-Cyclic UMP + H2O <=> 3'-UMP (R03538, EC 3.1.4.16). Catalysed by 2',3'-cyclic-nucleotide 2'-phosphodiesterase: Amico_1404.
* 3'-UMP => Uridine. 3'-UMP + H2O <=> Uridine + Orthophosphate (R01877, EC 3.1.3.6). Catalysed by 5'/3'-nucleotidase: Amico_1175.
* 2',3'-Cyclic CMP => 3'-CMP. 2',3'-Cyclic CMP + H2O <=> 3'-CMP (R03929, EC 3.1.4.16). Catalysed by 2',3'-cyclic-nucleotide 2'-phosphodiesterase: Amico_1404.
* 3'-CMP => Cytidine. 3'-CMP + H2O <=> Cytidine + Orthophosphate (R02370, EC 3.1.3.6). Catalysed by 5'/3'-nucleotidase: Amico_1175.
